AGORA2 Salmonella bongori serovar 44 z39 : Valine, leucine, and isoleucine metabolism
Organism: Salmonella bongori serovar 44 z39 
26 reactions and 22 genes.

- (R)-2,3-Dihydroxy-3-methylpentanoate + NADP+ <-> (R)-3-Hydroxy-3-methyl-2-oxopentanoate + H+ + NADPH in the cytosol. (R)-2,3-Dihydroxy-3-methylpentanoate:NADP+ oxidoreductase (EC 1.1.1.86), encoded by Z005_RS20105. MetaNetX MNXR83171.
- (S)-2-Aceto-2-hydroxybutanoate <-> (R)-3-Hydroxy-3-methyl-2-oxopentanoate in the cytosol. (S)-2-Aceto-2-hydroxybutanoate isomerase (EC 1.1.1.86, 5.4.99.3), encoded by Z005_RS20105. MetaNetX MNXR76597.
- 2 isobutyryl-CoA(4-) + O2 -> 2 2-Methylprop-2-enoyl-CoA + 2 H2O in the cytosol. acyl-CoA dehydrogenase (Isobutiryl-CoA) (EC 1.3.8.1), encoded by Z005_RS19725. MetaNetX MNXR428.
- (R)-2,3-Dihydroxy-3-methylbutanoate -> 3-methyl-2-oxobutanoate + H2O in the cytosol. dihydroxy-acid dehydratase (2,3-dihydroxy-3-methylbutanoate) (EC 4.2.1.9), encoded by Z005_RS20090. MetaNetX MNXR68691.
- 3-Carboxy-3-hydroxy-4-methylpentanoate + CoA + H+ <-> 3-methyl-2-oxobutanoate + Acetyl-CoA + H2O in the cytosol. 3-methyl-2-oxobutanoate synthase (EC 2.3.3.13, 4.1.3.12), encoded by Z005_RS03470. MetaNetX MNXR3135.
- 2-Oxoglutarate + L-valine <-> 3-methyl-2-oxobutanoate + L-glutamate in the cytosol. Valine Transaminase (EC 2.6.1.42, 2.6.1.6), encoded by Z005_RS20085. KEGG R01214; MetaNetX MNXR96230.
- Pyruvate + L-valine <-> 3-methyl-2-oxobutanoate + L-alanine in the cytosol. Valine-pyruvate aminotransferase, reversible (EC 2.6.1.66), encoded by Z005_RS11070. MetaNetX MNXR5342.
- 2-Oxoglutarate + L-isoleucine <-> 3-methyl-2-oxopentanoate + L-glutamate in the cytosol. Isoleucine Transaminase (EC 2.6.1.42), encoded by Z005_RS20085. Rhea 24804; KEGG R02199; MetaNetX MNXR96228.
- 3-methyl-2-oxopentanoate + CoA + NAD+ -> 2-methylbutanoyl-CoA(4-) + CO2 + NADH in the cytosol. 2-oxoisovalerate dehydrogenase (acylating; 3-methyl-2-oxopentanoate) (EC 1.2.1.25), no gene assigned. MetaNetX MNXR79602.
- 2 2-methylbutanoyl-CoA(4-) + O2 -> 2 2-methylcrotonoyl-CoA(4-) + 2 H2O in the cytosol. (S)-2-methylbutanoyl-CoA:oxygen 2,3-oxidoreductase (EC 1.3.8.1), encoded by Z005_RS19725. MetaNetX MNXR79601.
- 2-Oxoglutarate + L-leucine <-> 4-methyl-2-oxopentanoate + L-glutamate in the cytosol. Leucine Transaminase (EC 2.6.1.42, 2.6.1.6, 2.6.1.67), encoded by Z005_RS20085. Rhea 18324; KEGG R01090; MetaNetX MNXR96229.
- 4-methyl-2-oxopentanoate + CoA + NAD+ <-> CO2 + Isovaleryl-CoA + NADH in the cytosol. 2-oxoisovalerate dehydrogenase (acylating; 4-methyl-2-oxopentaoate) (EC 1.2.1.25), no gene assigned. MetaNetX MNXR3955.
- (R)-2,3-Dihydroxy-3-methylpentanoate -> 3-methyl-2-oxopentanoate + H2O in the cytosol. Dihydroxy-acid dehydratase (2,3-dihydroxy-3-methylpentanoate) (EC 4.2.1.9), encoded by Z005_RS20090. MetaNetX MNXR79704.
- 3-hydroxy-2-methylpropanoate + NAD+ -> 2-methyl-3-oxopropanoate + H+ + NADH in the cytosol. 3 hydroxyisobutyrate dehydrogenase (EC 1.1.1.31), encoded by Z005_RS16780 or Z005_RS14500. MetaNetX MNXR2960.
- 3-Carboxy-2-hydroxy-4-methylpentanoate + NAD+ <-> 3-Carboxy-4-methyl-2-oxopentanoate + H+ + NADH in the cytosol. 3-isopropylmalate dehydrogenase (EC 1.1.1.85), encoded by Z005_RS03465. MetaNetX MNXR3132.
- 3-Carboxy-2-hydroxy-4-methylpentanoate <-> 2-Isopropylmaleate + H2O in the cytosol. 3-isopropylmalate dehydratase (EC 4.2.1.33), encoded by Z005_RS03455 or Z005_RS03460 or (Z005_RS03455 and Z005_RS03460). MetaNetX MNXR3134.
- 2-Isopropylmaleate + H2O <-> 3-Carboxy-3-hydroxy-4-methylpentanoate in the cytosol. 2-isopropylmalate hydratase (EC 4.2.1.33), encoded by Z005_RS03455 or Z005_RS03460 or (Z005_RS03455 and Z005_RS03460). MetaNetX MNXR3133.
- (R)-2,3-Dihydroxy-3-methylbutanoate + NADP+ <-> (S)-2-Acetolactate + H+ + NADPH in the cytosol. ketol-acid reductoisomerase (2,3-dihydroxy-3-methylbutanoate) (EC 1.1.1.86), encoded by Z005_RS20105. MetaNetX MNXR69294.
- (S)-2-Acetolactate + Thiamine diphosphate <-> Hydroxy ethyl Thiamin diphosphate + Pyruvate in the cytosol. 2-Acetolactate pyruvate-lyase (carboxylating) (EC 2.2.1.6), encoded by (Z005_RS03495 or Z005_RS20075 or Z005_RS20770) and (Z005_RS20080 or Z005_RS03500 or Z005_RS20765). MetaNetX MNXR70454.
- 2-Oxobutanoate + Hydroxy ethyl Thiamin diphosphate <-> (S)-2-Aceto-2-hydroxybutanoate + Thiamine diphosphate in the cytosol. (S)-2-Aceto-2-hydroxybutanoate pyruvate-lyase (carboxylating) (EC 2.2.1.6), encoded by (Z005_RS20765 or Z005_RS20080 or Z005_RS03500) and (Z005_RS03495 or Z005_RS20075 or Z005_RS20770). MetaNetX MNXR79679.
- H+ + Pyruvate + Thiamine diphosphate -> CO2 + Hydroxy ethyl Thiamin diphosphate in the cytosol. pyruvatethiamin diphosphate acetaldehydetransferase (EC 2.2.1.6), encoded by Z005_RS16670 or ((Z005_RS20765 or Z005_RS03500 or Z005_RS20080) and (Z005_RS20770 or Z005_RS03495 or Z005_RS20075)) or Z005_RS03720. MetaNetX MNXR73600.
- S-Acetyldihydrolipoamide + Thiamine diphosphate -> Hydroxy ethyl Thiamin diphosphate + lipoamide in the cytosol. Lipoamide synthase (EC 1.2.4.1), encoded by Z005_RS03720. MetaNetX MNXR79609.
- (S)-2-Acetolactate <-> 2-Oxo-3-hydroxyisovalerate in the cytosol. (S)-2-Acetolactate isomerase (EC 5.4.99.3, 1.1.1.86), encoded by Z005_RS20105. MetaNetX MNXR74397.
- (R)-2,3-Dihydroxy-3-methylbutanoate + NADP+ <-> 2-Oxo-3-hydroxyisovalerate + H+ + NADPH in the cytosol. ketol-acid reductoisomerase (2,3-dihydroxy-3-methylbutanoate) (EC 1.1.1.86), encoded by Z005_RS20105. MetaNetX MNXR74267.
- 2-methylacetoacetyl-CoA(4-) + CoA -> Acetyl-CoA + Propanoyl-CoA in the cytosol. 2-Methylacetyl-CoA thiolase (EC 2.3.1.16), encoded by Z005_RS14495 or Z005_RS16775. MetaNetX MNXR342.
- H+ + (S)-methylmalonyl-CoA(5-) -> CO2 + Propanoyl-CoA in the cytosol. Methylmalonyl Coenzyme A Decarboxylase (EC 4.1.1.9), encoded by Z005_RS16220. MetaNetX MNXR74464.

Genes: Z005_RS20105, Z005_RS03470, Z005_RS20765, Z005_RS20080, Z005_RS03500, Z005_RS03495, Z005_RS20075, Z005_RS20770, Z005_RS16670, Z005_RS03720, Z005_RS19725, Z005_RS20090, Z005_RS16780, Z005_RS14500, Z005_RS20085, Z005_RS03465, Z005_RS03455, Z005_RS03460, Z005_RS14495, Z005_RS16775, Z005_RS16220, Z005_RS11070